Purine nucleoside salvage in Heyndrickxia shackletonii

Class: Purine metabolism. Proteins placed by automatic annotation (unreviewed entries).

Member: purine-nucleoside phosphorylase (EC 2.4.2.1). Genes: AN964_09125 (A0A0Q3WXD9)
  a purine 2'-deoxy-D-ribonucleoside + phosphate = a purine nucleobase + 2-deoxy-alpha-D-ribose 1-phosphate [RHEA:36431]
